Cell wall organisation > hemicellulose > xylan > modification and degradation > O-acetyltransferase (RWA)
Solanum tuberosum, MapMan bin assignment (PLAZA 5.0)

Identifier: 21.2.2.2.1
Parent bin: Cell wall organisation > hemicellulose > xylan > modification and degradation

Genes assigned to this bin (3):
- LOC102593707 (protein REDUCED WALL ACETYLATION 3-like)
- LOC102595580 (protein REDUCED WALL ACETYLATION 2)
- PGSC0003DMG402013464
